# Protein biosynthesis > translation initiation > Pre-Initiation Complex (PIC) module > eIF3 mRNA-to-PIC binding complex > component eIF3h

Organism: Aquilegia oxysepala
Source: MapMan bin assignment (PLAZA 5.0)

Genes assigned to this bin (1):
- Aqoxy2G04069

Identifier: 17.4.1.3.8
Parent bin: Protein biosynthesis > translation initiation > Pre-Initiation Complex (PIC) module > eIF3 mRNA-to-PIC binding complex
